One subsystem of AGORA2 Coprococcus eutactus ERR1022477, a genome-scale metabolic model of Coprococcus eutactus ERR1022477, version 2.01: 166 reactions and 18 genes (part 1 of 2).

1. 1,3-propanediol dehydrogenase, reversible, EC 1.1.1.202
   3-Hydroxypropanal + H+ + NADH <-> Propane-1,3-diol + NAD+  (cytosol)
   Genes: ERR1022477.contigs.RAST.CDS.1441

2. 14-methyl-hexa-decanoyl-ACP[acyl-carrier-protein] transferase, EC 2.3.1.180
   14-methyl-hexa-decanoyl-ACP + CoA <-> acyl carrier protein + fa12coa,Anteiso-C17:0 CoA Anteisoheptadecanoyl-CoA  (cytosol)
   Genes: ERR1022477.contigs.RAST.CDS.1688

3. 2-methylbutanoyl-CoA[acyl-carrier-protein] transferase, EC 2.3.1.180
   2-methylbutanoyl-CoA(4-) + acyl carrier protein <-> 2-methylbutanoyl-ACP,2-methylbutyryl-ACP + CoA  (cytosol)
   Genes: ERR1022477.contigs.RAST.CDS.1688

4. 12-methyl-tetra-decanoyl-ACP[acyl-carrier-protein] transferase, EC 2.3.1.180
   12-methyl-tetra-decanoyl-ACP + CoA <-> acyl carrier protein + fa4coa,Anteiso-C15:0 CoA Anteisopentadecanoyl-CoA  (cytosol)
   Genes: ERR1022477.contigs.RAST.CDS.1688

5. 2-methylpropionyl-CoA[acyl-carrier-protein] transferase, EC 2.3.1.180
   acyl carrier protein + isobutyryl-CoA(4-) <-> 2-methylpropionyl-ACP,isobutyryl-ACP + CoA  (cytosol)
   Genes: ERR1022477.contigs.RAST.CDS.1688

6. 14-methyl-pentadecanoyl-ACP[acyl-carrier-protein] transferase, EC 2.3.1.180
   14-methyl-pentadecanoyl-ACP + CoA <-> acyl carrier protein + fa6coa,Iso-C16:0 CoA Isohexadecanoyl-CoA  (cytosol)
   Genes: ERR1022477.contigs.RAST.CDS.1688

7. 15-methyl-hexa-decanoyl-ACP[acyl-carrier-protein] transferase, EC 2.3.1.180
   15-methyl-hexa-decanoyl-ACP + CoA <-> acyl carrier protein + fa11coa, Iso-C17:0 CoA Isoheptadecanoyl-CoA  (cytosol)
   Genes: ERR1022477.contigs.RAST.CDS.1688

8. 13-methyl-tetra-decanoyl-ACP[acyl-carrier-protein] transferase, EC 2.3.1.180
   13-methyl-tetra-decanoyl-ACP + CoA <-> acyl carrier protein + fa3coa,Iso-C15:0 CoA Isopentadecanoyl-CoA  (cytosol)
   Genes: ERR1022477.contigs.RAST.CDS.1688

9. 12-methyl-tridecanoyl-ACP[acyl-carrier-protein] transferase, EC 2.3.1.180
   12-methyl-tridecanoyl-ACP + CoA <-> acyl carrier protein + fa1coa,Iso-C14:0 CoA Isotetradecanoyl-CoA  (cytosol)
   Genes: ERR1022477.contigs.RAST.CDS.1688

10. 3-methylbutanoyl-CoA[acyl-carrier-protein] transferase, EC 2.3.1.180
   acyl carrier protein + Isovaleryl-CoA <-> 3-methylbutanoyl-ACP,isovaleryl-ACP + CoA  (cytosol)
   Genes: ERR1022477.contigs.RAST.CDS.1688

11. hexadecanoyl-ACP[acyl-carrier-protein] transferase, EC 2.3.1.180
   CoA + Palmitoyl-ACP (n-C16:0ACP) <-> acyl carrier protein + Palmitoyl-CoA (n-C16:0CoA)  (cytosol)
   Genes: ERR1022477.contigs.RAST.CDS.1688

12. stearyl-ACP[acyl-carrier-protein] transferase, EC 2.3.1.180
   CoA + Octadecanoyl-ACP (n-C18:0ACP) <-> acyl carrier protein + Stearoyl-CoA (n-C18:0CoA)  (cytosol)
   Genes: ERR1022477.contigs.RAST.CDS.1688

13. tetradecanoyl-ACP[acyl-carrier-protein] transferase, EC 2.3.1.180
   CoA + Myristoyl-ACP (n-C14:0ACP) <-> acyl carrier protein + Tetradecanoyl-CoA (n-C14:0CoA)  (cytosol)
   Genes: ERR1022477.contigs.RAST.CDS.1688

14. myristoyl-1-acylglycerol-3-phosphate O-acyltransferase, EC 2.3.1.51
   1-tetradecanoyl-sn-glycerol 3-phosphate + Tetradecanoyl-CoA (n-C14:0CoA) -> CoA + 1,2-ditetradecanoyl-sn-glycerol 3-phosphate  (cytosol)
   Genes: ERR1022477.contigs.RAST.CDS.1574 or ERR1022477.contigs.RAST.CDS.1661 or ERR1022477.contigs.RAST.CDS.919

15. CDP-diacylglycerol synthetase (n-C14:0), EC 2.7.7.41
   CTP + H+ + 1,2-ditetradecanoyl-sn-glycerol 3-phosphate -> CDP-1,2-ditetradecanoylglycerol + Diphosphate  (cytosol)
   Genes: ERR1022477.contigs.RAST.CDS.1985

16. Phosphatidylglycerol synthase (n-C14:0), EC 2.7.8.5
   CDP-1,2-ditetradecanoylglycerol + Glycerol 3-phosphate -> CMP + H+ + Phosphatidylglycerophosphate (ditetradecanoyl, n-C14:0)  (cytosol)
   Genes: ERR1022477.contigs.RAST.CDS.2075

17. phosphatidylglycerol phosphate phosphatase (n-C14:0), EC 3.1.3.27
   H2O + Phosphatidylglycerophosphate (ditetradecanoyl, n-C14:0) -> Phosphatidylglycerol (ditetradecanoyl, n-C14:0) + phosphate  (cytosol)
   Genes: ERR1022477.contigs.RAST.CDS.1194

18. myristoyl-cardiolipin synthase, EC 2.7.8.-
   2 Phosphatidylglycerol (ditetradecanoyl, n-C14:0) <-> cardiolipin (tetratetradecanoyl, n-C14:0) + Glycerol  (cytosol)
   Genes: ERR1022477.contigs.RAST.CDS.962

19. palmitoyl-cardiolipin synthase, EC 2.7.8.-
   2 Phosphatidylglycerol (dihexadecanoyl, n-C16:0) <-> cardiolipin (tetrahexadecanoyl, n-C16:0) + Glycerol  (cytosol)
   Genes: ERR1022477.contigs.RAST.CDS.962

20. stearoyl-cardiolipin synthase, EC 2.7.8.-
   2 Phosphatidylglycerol (dioctadecanoyl, n-C18:0) <-> cardiolipin (tetraoctadecanoyl, n-C18:0) + Glycerol  (cytosol)
   Genes: ERR1022477.contigs.RAST.CDS.962

21. anteisopentadecanoyl-cardiolipin synthase, EC 2.7.8.-
   2 Phosphatidylglycerol (12-methyl-tetradecanoyl, anteiso-C15) <-> cardiolipin (12-methyl-tetradecanoyl, anteiso-C15) + Glycerol  (cytosol)
   Genes: ERR1022477.contigs.RAST.CDS.962

22. anteisoheptadecanoyl-cardiolipin synthase, EC 2.7.8.-
   2 Phosphatidylglycerol (14-methyl-hexadecanoyl, anteiso-C17) <-> cardiolipin (14-methyl-hexadecanoyl, anteiso-C17) + Glycerol  (cytosol)
   Genes: ERR1022477.contigs.RAST.CDS.962

23. isotetradecanoyl-cardiolipin synthase, EC 2.7.8.-
   2 Phosphatidylglycerol (12-methyltridecanoyl, iso-C14) <-> cardiolipin (12-methyl-tridecanoyl, iso-C14) + Glycerol  (cytosol)
   Genes: ERR1022477.contigs.RAST.CDS.962

24. isopentadecanoyl-cardiolipin synthase, EC 2.7.8.-
   2 Phosphatidylglycerol (13-methyltetradecanoyl, iso-C15) <-> cardiolipin (13-methyl-tetradecanoyl, iso-C15) + Glycerol  (cytosol)
   Genes: ERR1022477.contigs.RAST.CDS.962

25. isohexadecanoyl-cardiolipin synthase, EC 2.7.8.-
   2 Phosphatidylglycerol (14-methylpentadecanoyl, iso-C16) <-> cardiolipin (14-methyl-pentadecanoyl, iso-C16) + Glycerol  (cytosol)
   Genes: ERR1022477.contigs.RAST.CDS.962

26. isoheptadecanoyl-cardiolipin synthase, EC 2.7.8.-
   2 Phosphatidylglycerol (15-methyl-hexadecanoyl, iso-C17) <-> cardiolipin (15-methyl-hexadecanoyl, iso-C17) + Glycerol  (cytosol)
   Genes: ERR1022477.contigs.RAST.CDS.962

27. Glycerol dehydrogenase, EC 1.1.1.6
   Glycerol + NAD+ -> glycerone + H+ + NADH  (cytosol)
   Genes: ERR1022477.contigs.RAST.CDS.805

28. Glycerol Kinase, EC 2.7.1.30
   ATP + Glycerol -> ADP + Glycerol 3-phosphate + H+  (cytosol)
   Genes: ERR1022477.contigs.RAST.CDS.1569

29. glycerol-3-phosphate acyltransferase (C12:0), EC 2.3.1.15
   Dodecanoyl-ACP (n-C12:0ACP) + Glycerol 3-phosphate -> 1-acyl-sn-glycerol 3-phosphate(2-) + acyl carrier protein  (cytosol)
   Genes: ERR1022477.contigs.RAST.CDS.2220 and ERR1022477.contigs.RAST.CDS.2180

30. 1-tetradecanoyl-sn-glycerol 3-phosphate O-acyltransferase (n-C12:0), EC 2.3.1.51
   1-acyl-sn-glycerol 3-phosphate(2-) + Dodecanoyl-ACP (n-C12:0ACP) -> acyl carrier protein + 1,2-didodecanoyl-sn-glycerol 3-phosphate  (cytosol)
   Genes: ERR1022477.contigs.RAST.CDS.1574 or ERR1022477.contigs.RAST.CDS.1661 or ERR1022477.contigs.RAST.CDS.919

31. CDP-diacylglycerol synthetase (n-C12:0), EC 2.7.7.41
   CTP + H+ + 1,2-didodecanoyl-sn-glycerol 3-phosphate -> CDP-1,2-didodecanoylglycerol + Diphosphate  (cytosol)
   Genes: ERR1022477.contigs.RAST.CDS.1985

32. Phosphatidylglycerol synthase (n-C12:0), EC 2.7.8.5
   CDP-1,2-didodecanoylglycerol + Glycerol 3-phosphate -> CMP + H+ + Phosphatidylglycerophosphate (didodecanoyl, n-C12:0)  (cytosol)
   Genes: ERR1022477.contigs.RAST.CDS.2075

33. phosphatidylglycerol phosphate phosphatase (n-C14:0), EC 3.1.3.27
   H2O + Phosphatidylglycerophosphate (didodecanoyl, n-C12:0) -> Phosphatidylglycerol (didodecanoyl, n-C12:0) + phosphate  (cytosol)
   Genes: ERR1022477.contigs.RAST.CDS.1194

34. Phosphatidylserine syntase (n-C12:0), EC 2.7.8.8
   CDP-1,2-didodecanoylglycerol + L-serine -> CMP + H+ + phosphatidylserine (didodecanoyl, n-C12:0)  (cytosol)
   Genes: ERR1022477.contigs.RAST.CDS.2097

35. Phosphatidylserine decarboxylase (n-C12:0), EC 4.1.1.65
   H+ + phosphatidylserine (didodecanoyl, n-C12:0) -> CO2 + phosphatidylethanolamine (didodecanoyl, n-C12:0)  (cytosol)
   Genes: ERR1022477.contigs.RAST.CDS.2098

36. Lysophospholipase L1 (2-acylglycerophosphotidate, n-C12:0), EC 3.1.1.5
   1-acyl-sn-glycerol 3-phosphate(2-) + H2O -> laurate + Glycerol 3-phosphate + H+  (cytosol)
   Genes: ERR1022477.contigs.RAST.CDS.1120

37. glycerol-3-phosphate acyltransferase (C14:0), EC 2.3.1.15
   Glycerol 3-phosphate + Myristoyl-ACP (n-C14:0ACP) -> 1-tetradecanoyl-sn-glycerol 3-phosphate + acyl carrier protein  (cytosol)
   Genes: ERR1022477.contigs.RAST.CDS.2180 and ERR1022477.contigs.RAST.CDS.2220

38. 1-tetradecanoyl-sn-glycerol 3-phosphate O-acyltransferase (n-C14:0), EC 2.3.1.51
   1-tetradecanoyl-sn-glycerol 3-phosphate + Myristoyl-ACP (n-C14:0ACP) -> acyl carrier protein + 1,2-ditetradecanoyl-sn-glycerol 3-phosphate  (cytosol)
   Genes: ERR1022477.contigs.RAST.CDS.1574 or ERR1022477.contigs.RAST.CDS.1661 or ERR1022477.contigs.RAST.CDS.919

39. Lysophospholipase L1 (2-acylglycerophosphotidate, n-C14:0), EC 3.1.1.5
   1-tetradecanoyl-sn-glycerol 3-phosphate + H2O -> Glycerol 3-phosphate + H+ + tetradecanoate (n-C14:0)  (cytosol)
   Genes: ERR1022477.contigs.RAST.CDS.1120

40. glycerol-3-phosphate acyltransferase (C14:1), EC 2.3.1.15
   Glycerol 3-phosphate + cis-tetradec-7-enoyl-[acyl-carrier protein] (n-C14:1) -> 1-tetradec-7-enoyl-sn-glycerol 3-phosphate + acyl carrier protein  (cytosol)
   Genes: ERR1022477.contigs.RAST.CDS.2220 and ERR1022477.contigs.RAST.CDS.2180

41. 1-tetradec-7-enoyl-sn-glycerol 3-phosphate O-acyltransferase (n-C14:1), EC 2.3.1.51
   1-tetradec-7-enoyl-sn-glycerol 3-phosphate + cis-tetradec-7-enoyl-[acyl-carrier protein] (n-C14:1) -> acyl carrier protein + 1,2-ditetradec-7-enoyl-sn-glycerol 3-phosphate  (cytosol)
   Genes: ERR1022477.contigs.RAST.CDS.919 or ERR1022477.contigs.RAST.CDS.1661 or ERR1022477.contigs.RAST.CDS.1574

42. CDP-diacylglycerol synthetase (n-C14:1), EC 2.7.7.41
   CTP + H+ + 1,2-ditetradec-7-enoyl-sn-glycerol 3-phosphate -> CDP-1,2-ditetradec-7-enoylglycerol + Diphosphate  (cytosol)
   Genes: ERR1022477.contigs.RAST.CDS.1985

43. Phosphatidylglycerol synthase (n-C14:1), EC 2.7.8.5
   CDP-1,2-ditetradec-7-enoylglycerol + Glycerol 3-phosphate -> CMP + H+ + Phosphatidylglycerophosphate (ditetradec-7-enoyl, n-C14:1)  (cytosol)
   Genes: ERR1022477.contigs.RAST.CDS.2075

44. phosphatidylglycerol phosphate phosphatase (n-C14:1), EC 3.1.3.27
   H2O + Phosphatidylglycerophosphate (ditetradec-7-enoyl, n-C14:1) -> Phosphatidylglycerol (ditetradec-7-enoyl, n-C14:1) + phosphate  (cytosol)
   Genes: ERR1022477.contigs.RAST.CDS.1194

45. Phosphatidylserine syntase (n-C14:1), EC 2.7.8.8
   CDP-1,2-ditetradec-7-enoylglycerol + L-serine -> CMP + H+ + phosphatidylserine (ditetradec-7-enoyl, n-C14:1)  (cytosol)
   Genes: ERR1022477.contigs.RAST.CDS.2097

46. Phosphatidylserine decarboxylase (n-C14:1), EC 4.1.1.65
   H+ + phosphatidylserine (ditetradec-7-enoyl, n-C14:1) -> CO2 + phosphatidylethanolamine (ditetradec-7-enoyl, n-C14:1)  (cytosol)
   Genes: ERR1022477.contigs.RAST.CDS.2098

47. Lysophospholipase L1 (2-acylglycerophosphotidate, n-C14:1), EC 3.1.1.5
   1-tetradec-7-enoyl-sn-glycerol 3-phosphate + H2O -> Glycerol 3-phosphate + H+ + tetradecenoate (n-C14:1)  (cytosol)
   Genes: ERR1022477.contigs.RAST.CDS.1120

48. glycerol-3-phosphate acyltransferase (C16:0), EC 2.3.1.15
   Glycerol 3-phosphate + Palmitoyl-ACP (n-C16:0ACP) -> 1-hexadecanoyl-sn-glycerol 3-phosphate + acyl carrier protein  (cytosol)
   Genes: ERR1022477.contigs.RAST.CDS.2180 and ERR1022477.contigs.RAST.CDS.2220

49. palmitoyl-1-acylglycerol-3-phosphate O-acyltransferase, EC 2.3.1.51
   1-hexadecanoyl-sn-glycerol 3-phosphate + Palmitoyl-CoA (n-C16:0CoA) -> CoA + 1,2-dihexadecanoyl-sn-glycerol 3-phosphate  (cytosol)
   Genes: ERR1022477.contigs.RAST.CDS.1574 or ERR1022477.contigs.RAST.CDS.919 or ERR1022477.contigs.RAST.CDS.1661

50. CDP-diacylglycerol synthetase (n-C16:0), EC 2.7.7.41
   CTP + H+ + 1,2-dihexadecanoyl-sn-glycerol 3-phosphate -> CDP-1,2-dihexadecanoylglycerol + Diphosphate  (cytosol)
   Genes: ERR1022477.contigs.RAST.CDS.1985

51. Phosphatidylglycerol synthase (n-C16:0), EC 2.7.8.5
   CDP-1,2-dihexadecanoylglycerol + Glycerol 3-phosphate -> CMP + H+ + Phosphatidylglycerophosphate (dihexadecanoyl, n-C16:0)  (cytosol)
   Genes: ERR1022477.contigs.RAST.CDS.2075

52. phosphatidylglycerol phosphate phosphatase (n-C16:0), EC 3.1.3.27
   H2O + Phosphatidylglycerophosphate (dihexadecanoyl, n-C16:0) -> Phosphatidylglycerol (dihexadecanoyl, n-C16:0) + phosphate  (cytosol)
   Genes: ERR1022477.contigs.RAST.CDS.1194

53. Phosphatidylserine syntase (n-C16:0), EC 2.7.8.8
   CDP-1,2-dihexadecanoylglycerol + L-serine -> CMP + H+ + phosphatidylserine (dihexadecanoyl, n-C16:0)  (cytosol)
   Genes: ERR1022477.contigs.RAST.CDS.2097

54. Phosphatidylserine decarboxylase (n-C16:0), EC 4.1.1.65
   H+ + phosphatidylserine (dihexadecanoyl, n-C16:0) -> CO2 + phosphatidylethanolamine (dihexadecanoyl, n-C16:0)  (cytosol)
   Genes: ERR1022477.contigs.RAST.CDS.2098

55. 1-hexadecanoyl-sn-glycerol 3-phosphate O-acyltransferase (n-C16:0), EC 2.3.1.51
   1-hexadecanoyl-sn-glycerol 3-phosphate + Palmitoyl-ACP (n-C16:0ACP) -> acyl carrier protein + 1,2-dihexadecanoyl-sn-glycerol 3-phosphate  (cytosol)
   Genes: ERR1022477.contigs.RAST.CDS.919 or ERR1022477.contigs.RAST.CDS.1661 or ERR1022477.contigs.RAST.CDS.1574

56. Lysophospholipase L1 (2-acylglycerophosphotidate, n-C16:0), EC 3.1.1.5
   1-hexadecanoyl-sn-glycerol 3-phosphate + H2O -> Glycerol 3-phosphate + H+ + Hexadecanoate (n-C16:0)  (cytosol)
   Genes: ERR1022477.contigs.RAST.CDS.1120

57. glycerol-3-phosphate acyltransferase (C16:1), EC 2.3.1.15
   Glycerol 3-phosphate + cis-hexadec-9-enoyl-[acyl-carrier protein] (n-C16:1) -> 1-hexadec-9-enoyl-sn-glycerol 3-phosphate + acyl carrier protein  (cytosol)
   Genes: ERR1022477.contigs.RAST.CDS.2180 and ERR1022477.contigs.RAST.CDS.2220

58. 1-hexadec-7-enoyl-sn-glycerol 3-phosphate O-acyltransferase (n-C16:1), EC 2.3.1.51
   1-hexadec-9-enoyl-sn-glycerol 3-phosphate + cis-hexadec-9-enoyl-[acyl-carrier protein] (n-C16:1) -> acyl carrier protein + 1,2-dihexadec-9-enoyl-sn-glycerol 3-phosphate  (cytosol)
   Genes: ERR1022477.contigs.RAST.CDS.919 or ERR1022477.contigs.RAST.CDS.1661 or ERR1022477.contigs.RAST.CDS.1574

59. CDP-diacylglycerol synthetase (n-C16:1), EC 2.7.7.41
   CTP + H+ + 1,2-dihexadec-9-enoyl-sn-glycerol 3-phosphate -> CDP-1,2-dihexadec-9-enoylglycerol + Diphosphate  (cytosol)
   Genes: ERR1022477.contigs.RAST.CDS.1985

60. Phosphatidylglycerol synthase (n-C16:1), EC 2.7.8.5
   CDP-1,2-dihexadec-9-enoylglycerol + Glycerol 3-phosphate -> CMP + H+ + Phosphatidylglycerophosphate (dihexadec-9-enoyl, n-C16:1)  (cytosol)
   Genes: ERR1022477.contigs.RAST.CDS.2075

61. phosphatidylglycerol phosphate phosphatase (n-C16:1), EC 3.1.3.27
   H2O + Phosphatidylglycerophosphate (dihexadec-9-enoyl, n-C16:1) -> Phosphatidylglycerol (dihexadec-9-enoyl, n-C16:1) + phosphate  (cytosol)
   Genes: ERR1022477.contigs.RAST.CDS.1194

62. Phosphatidylserine syntase (n-C16:1), EC 2.7.8.8
   CDP-1,2-dihexadec-9-enoylglycerol + L-serine -> CMP + H+ + phosphatidylserine (dihexadec-9-enoyl, n-C16:1)  (cytosol)
   Genes: ERR1022477.contigs.RAST.CDS.2097

63. Phosphatidylserine decarboxylase (n-C16:1), EC 4.1.1.65
   H+ + phosphatidylserine (dihexadec-9-enoyl, n-C16:1) -> CO2 + phosphatidylethanolamine (dihexadec-9enoyl, n-C16:1)  (cytosol)
   Genes: ERR1022477.contigs.RAST.CDS.2098

64. Lysophospholipase L1 (2-acylglycerophosphotidate, n-C16:1), EC 3.1.1.5
   1-hexadec-9-enoyl-sn-glycerol 3-phosphate + H2O -> Glycerol 3-phosphate + H+ + Hexadecenoate (n-C16:1)  (cytosol)
   Genes: ERR1022477.contigs.RAST.CDS.1120

65. glycerol-3-phosphate acyltransferase (C18:0), EC 2.3.1.15
   Glycerol 3-phosphate + Octadecanoyl-ACP (n-C18:0ACP) -> 1-octadecanoyl-sn-glycerol 3-phosphate + acyl carrier protein  (cytosol)
   Genes: ERR1022477.contigs.RAST.CDS.2180 and ERR1022477.contigs.RAST.CDS.2220

66. stearoyl-1-acylglycerol-3-phosphate O-acyltransferase, EC 2.3.1.51
   1-octadecanoyl-sn-glycerol 3-phosphate + Stearoyl-CoA (n-C18:0CoA) -> CoA + 1,2-dioctadecanoyl-sn-glycerol 3-phosphate  (cytosol)
   Genes: ERR1022477.contigs.RAST.CDS.1574 or ERR1022477.contigs.RAST.CDS.1661 or ERR1022477.contigs.RAST.CDS.919

67. CDP-diacylglycerol synthetase (n-C18:0), EC 2.7.7.41
   CTP + H+ + 1,2-dioctadecanoyl-sn-glycerol 3-phosphate -> CDP-1,2-dioctadecanoylglycerol + Diphosphate  (cytosol)
   Genes: ERR1022477.contigs.RAST.CDS.1985

68. Phosphatidylglycerol synthase (n-C18:0), EC 2.7.8.5
   CDP-1,2-dioctadecanoylglycerol + Glycerol 3-phosphate -> CMP + H+ + Phosphatidylglycerophosphate (dioctadecanoyl, n-C18:0)  (cytosol)
   Genes: ERR1022477.contigs.RAST.CDS.2075

69. phosphatidylglycerol phosphate phosphatase (n-C18:0), EC 3.1.3.27
   H2O + Phosphatidylglycerophosphate (dioctadecanoyl, n-C18:0) -> Phosphatidylglycerol (dioctadecanoyl, n-C18:0) + phosphate  (cytosol)
   Genes: ERR1022477.contigs.RAST.CDS.1194

70. Phosphatidylserine syntase (n-C18:0), EC 2.7.8.8
   CDP-1,2-dioctadecanoylglycerol + L-serine -> CMP + H+ + phosphatidylserine (dioctadecanoyl, n-C18:0)  (cytosol)
   Genes: ERR1022477.contigs.RAST.CDS.2097

71. Phosphatidylserine decarboxylase (n-C18:0), EC 4.1.1.65
   H+ + phosphatidylserine (dioctadecanoyl, n-C18:0) -> CO2 + phosphatidylethanolamine (dioctadecanoyl, n-C18:0)  (cytosol)
   Genes: ERR1022477.contigs.RAST.CDS.2098

72. 1-octadecanoyl-sn-glycerol 3-phosphate O-acyltransferase (n-C18:0), EC 2.3.1.51
   1-octadecanoyl-sn-glycerol 3-phosphate + Octadecanoyl-ACP (n-C18:0ACP) -> acyl carrier protein + 1,2-dioctadecanoyl-sn-glycerol 3-phosphate  (cytosol)
   Genes: ERR1022477.contigs.RAST.CDS.1661 or ERR1022477.contigs.RAST.CDS.919 or ERR1022477.contigs.RAST.CDS.1574

73. Lysophospholipase L1 (2-acylglycerophosphotidate, n-C18:0), EC 3.1.1.5
   1-octadecanoyl-sn-glycerol 3-phosphate + H2O -> Glycerol 3-phosphate + H+ + octadecanoate (n-C18:0)  (cytosol)
   Genes: ERR1022477.contigs.RAST.CDS.1120

74. glycerol-3-phosphate acyltransferase (C18:1), EC 2.3.1.15
   Glycerol 3-phosphate + cis-octadec-11-enoyl-[acyl-carrier protein] (n-C18:1) -> 1-octadec-11-enoyl-sn-glycerol 3-phosphate + acyl carrier protein  (cytosol)
   Genes: ERR1022477.contigs.RAST.CDS.2220 and ERR1022477.contigs.RAST.CDS.2180

75. 1-octadec-7-enoyl-sn-glycerol 3-phosphate O-acyltransferase (n-C18:1), EC 2.3.1.51
   1-octadec-11-enoyl-sn-glycerol 3-phosphate + cis-octadec-11-enoyl-[acyl-carrier protein] (n-C18:1) -> acyl carrier protein + 1,2-dioctadec-11-enoyl-sn-glycerol 3-phosphate  (cytosol)
   Genes: ERR1022477.contigs.RAST.CDS.1661 or ERR1022477.contigs.RAST.CDS.919 or ERR1022477.contigs.RAST.CDS.1574

76. CDP-diacylglycerol synthetase (n-C18:1), EC 2.7.7.41
   CTP + H+ + 1,2-dioctadec-11-enoyl-sn-glycerol 3-phosphate -> CDP-1,2-dioctadec-11-enoylglycerol + Diphosphate  (cytosol)
   Genes: ERR1022477.contigs.RAST.CDS.1985

77. Phosphatidylglycerol synthase (n-C18:1), EC 2.7.8.5
   CDP-1,2-dioctadec-11-enoylglycerol + Glycerol 3-phosphate -> CMP + H+ + Phosphatidylglycerophosphate (dioctadec-11-enoyl, n-C18:1)  (cytosol)
   Genes: ERR1022477.contigs.RAST.CDS.2075

78. phosphatidylglycerol phosphate phosphatase (n-C18:1), EC 3.1.3.27
   H2O + Phosphatidylglycerophosphate (dioctadec-11-enoyl, n-C18:1) -> Phosphatidylglycerol (dioctadec-11-enoyl, n-C18:1) + phosphate  (cytosol)
   Genes: ERR1022477.contigs.RAST.CDS.1194

79. Phosphatidylserine syntase (n-C18:1), EC 2.7.8.8
   CDP-1,2-dioctadec-11-enoylglycerol + L-serine -> CMP + H+ + phosphatidylserine (dioctadec-11-enoyl, n-C18:1)  (cytosol)
   Genes: ERR1022477.contigs.RAST.CDS.2097

80. Phosphatidylserine decarboxylase (n-C18:1), EC 4.1.1.65
   H+ + phosphatidylserine (dioctadec-11-enoyl, n-C18:1) -> CO2 + phosphatidylethanolamine (dioctadec-11-enoyl, n-C18:1)  (cytosol)
   Genes: ERR1022477.contigs.RAST.CDS.2098

81. Lysophospholipase L1 (2-acylglycerophosphotidate, n-C18:1), EC 3.1.1.5
   1-octadec-11-enoyl-sn-glycerol 3-phosphate + H2O -> Glycerol 3-phosphate + H+ + octadecenoate (n-C18:1)  (cytosol)
   Genes: ERR1022477.contigs.RAST.CDS.1120

82. anteisopentadecanoyl-glycerol-3-phosphate O-acyltransferase, EC 2.3.1.15
   fa4coa,Anteiso-C15:0 CoA Anteisopentadecanoyl-CoA + Glycerol 3-phosphate + H+ -> 1-anteisopentadecanoyl-sn-glycerol 3-phosphate (12-methyl-tetradecanoyl, anteiso-C15) + CoA  (cytosol)
   Genes: ERR1022477.contigs.RAST.CDS.2180 and ERR1022477.contigs.RAST.CDS.2220

83. anteisopentadecanoyl-1-acylglycerol-3-phosphate O-acyltransferase, EC 2.3.1.51
   1-anteisopentadecanoyl-sn-glycerol 3-phosphate (12-methyl-tetradecanoyl, anteiso-C15) + fa4coa,Anteiso-C15:0 CoA Anteisopentadecanoyl-CoA -> CoA + H+ + 1,2-dianteisopentadecanoyl-sn-glycerol 3-phosphate (12-methyl-tetradecanoyl, anteiso-C15)  (cytosol)
   Genes: ERR1022477.contigs.RAST.CDS.1574 or ERR1022477.contigs.RAST.CDS.919 or ERR1022477.contigs.RAST.CDS.1661

84. anteisopentadecanoyl-phosphatidate cytidylyltransferase, EC 2.7.7.41
   CTP + H+ + 1,2-dianteisopentadecanoyl-sn-glycerol 3-phosphate (12-methyl-tetradecanoyl, anteiso-C15) -> CDP-1,2-dianteisopentadecanoylglycerol (12-methyl-tetradecanoyl, anteiso-C15) + Diphosphate  (cytosol)
   Genes: ERR1022477.contigs.RAST.CDS.1985

85. anteisopentadecanoyl-CDPdiacylglycerolsn-glycerol-3-phosphate 3-phosphatidyltransferase, EC 2.7.8.5
   CDP-1,2-dianteisopentadecanoylglycerol (12-methyl-tetradecanoyl, anteiso-C15) + Glycerol 3-phosphate -> CMP + H+ + Phosphatidylglycerophosphate (12-methyl-tetradecanoyl, anteiso-C15)  (cytosol)
   Genes: ERR1022477.contigs.RAST.CDS.2075

86. anteisopentadecanoyl-Phosphatidylglycerophosphate phosphohydrolase, EC 3.1.3.27
   H2O + Phosphatidylglycerophosphate (12-methyl-tetradecanoyl, anteiso-C15) -> Phosphatidylglycerol (12-methyl-tetradecanoyl, anteiso-C15) + phosphate  (cytosol)
   Genes: ERR1022477.contigs.RAST.CDS.1194

87. anteisopentadecanoyl-CDPdiacylglycerol-serine O-phosphatidyltransferase, EC 2.7.8.8
   CDP-1,2-dianteisopentadecanoylglycerol (12-methyl-tetradecanoyl, anteiso-C15) + L-serine -> CMP + H+ + Phosphatidylserine (12-methyl-tetradecanoyl, anteiso-C15)  (cytosol)
   Genes: ERR1022477.contigs.RAST.CDS.2097

Subsystem: Glycerophospholipid metabolism